Xylan degradation in Amycolatopsis balhimycina DSM 5908

Class: Glycan degradation. Proteins placed by automatic annotation (unreviewed entries).

Other members. Genes: DMA12_12300 (A0A428WSR2), DMA12_00570 (A0A428X6G6)
